Methionine and cysteine metabolism in Alistipes onderdonkii ERR1203947
Subsystem of AGORA2 Alistipes onderdonkii ERR1203947, a genome-scale metabolic model of Alistipes onderdonkii ERR1203947, version 2.01. It holds 13 reactions and 9 genes.

1. Adenosylhomocysteinase, EC 3.3.1.1
   S-Adenosyl-L-homocysteine + Water ⇌ Adenosine + L-homocysteine  (cytosol)
   Genes: ERR1203947.contigs.RAST.CDS.3131
   MetaNetX MNXR578

2. O-Acetyl-L-homoserine acetate-lyase, EC 2.5.1.49
   O-Acetyl-L-homoserine + Reduced thioredoxin + thiosulfate(2-) ⇌ Acetate + proton + L-homocysteine + Sulfite + Oxidized thioredoxin  (cytosol)
   Genes: ERR1203947.contigs.RAST.CDS.2615
   MetaNetX MNXR93985

3. cysteine synthase (Thiosulfate), EC 2.5.1.47
   O-Acetyl-L-serine + Reduced thioredoxin + thiosulfate(2-) ⇌ Acetate + L-cysteine + proton + Sulfite + Oxidized thioredoxin  (cytosol)
   Genes: ERR1203947.contigs.RAST.CDS.2896
   MetaNetX MNXR82091

4. Cysteine Desulfhydrase, EC 4.4.1.1
   L-cysteine + Water → Hydrogen sulfide + Ammonium + Pyruvate  (cytosol)
   Genes: ERR1203947.contigs.RAST.CDS.1415
   MetaNetX MNXR82085

5. O-acetylhomoserine (thiol)-lyase, EC 2.5.1.49
   O-Acetyl-L-homoserine + Hydrogen sulfide → Acetate + proton + L-homocysteine  (cytosol)
   Genes: ERR1203947.contigs.RAST.CDS.2615
   MetaNetX MNXR30666

6. 5-MethyltetrahydrofolateL-homocysteine S-methyltransferase, EC 2.1.1.13
   5-Methyltetrahydrofolate + L-homocysteine ⇌ proton + L-methionine + 5,6,7,8-Tetrahydrofolate  (cytosol)
   Genes: ERR1203947.contigs.RAST.CDS.2116
   MetaNetX MNXR3495

7. Methionine Adenosyltransferase, EC 2.5.1.6
   ATP + Water + L-methionine → S-Adenosyl-L-methionine + hydrogenphosphate + Diphosphate  (cytosol)
   Genes: ERR1203947.contigs.RAST.CDS.2125
   Rhea 21083; KEGG R00177; MetaNetX MNXR101407

8. L-methionine-S-oxide reductase, reversible, EC 1.8.4.13, 1.8.4.14
   L-Methionine Sulfoxide + Reduced thioredoxin ⇌ Water + L-methionine + Oxidized thioredoxin  (cytosol)
   Genes: ERR1203947.contigs.RAST.CDS.1408
   MetaNetX MNXR83306

9. cysteine synthase, EC 2.5.1.47
   O-Acetyl-L-serine + Hydrogen sulfide → Acetate + L-cysteine + proton  (cytosol)
   Genes: ERR1203947.contigs.RAST.CDS.2896
   MetaNetX MNXR30965

10. O-succinylhomoserine lyase (H2S), irreversible, EC 4.2.99.9
   Hydrogen sulfide + O-Succinyl-L-homoserine → proton + L-homocysteine + Succinate  (cytosol)
   Genes: ERR1203947.contigs.RAST.CDS.2615
   MetaNetX MNXR32404

11. cystathionine b-lyase, EC 4.4.1.8
   L-cystathionine + Water → L-homocysteine + Ammonium + Pyruvate  (cytosol)
   Genes: ERR1203947.contigs.RAST.CDS.1415
   MetaNetX MNXR93712

12. homoserine O-trans-acetylase, EC 2.3.1.31
   Acetyl-CoA + L-homoserine ⇌ O-Acetyl-L-homoserine + Coenzyme A  (cytosol)
   Genes: ERR1203947.contigs.RAST.CDS.2614
   MetaNetX MNXR3046

13. L-Serine Ammonia-Lyase Ec:4.3.1.17
   L-serine → Ammonium + Pyruvate  (cytosol)
   Genes: ERR1203947.contigs.RAST.CDS.2805
   MetaNetX MNXR84190

Genes: ERR1203947.contigs.RAST.CDS.3131, ERR1203947.contigs.RAST.CDS.2615, ERR1203947.contigs.RAST.CDS.1415, ERR1203947.contigs.RAST.CDS.2896, ERR1203947.contigs.RAST.CDS.2614, ERR1203947.contigs.RAST.CDS.2125, ERR1203947.contigs.RAST.CDS.1408, ERR1203947.contigs.RAST.CDS.2116, ERR1203947.contigs.RAST.CDS.2805